Chorismate biosynthesis in Arsenicitalea aurantiaca

Class: Metabolic intermediate biosynthesis. Proteins placed by automatic annotation (unreviewed entries).

Sub-pathway: chorismate from D-erythrose 4-phosphate and phosphoenolpyruvate
Step 1 of 7: 3-deoxy-7-phosphoheptulonate synthase (EC 2.5.1.54). Genes: EMQ25_03205 (A0A433XLL4)
  D-erythrose 4-phosphate + phosphoenolpyruvate + H2O = 7-phospho-2-dehydro-3-deoxy-D-arabino-heptonate + phosphate [RHEA:14717]
Step 2 of 7: 3-dehydroquinate synthase (EC 4.2.3.4). Genes: aroB (EMQ25_15175, A0A433X5X5)
  7-phospho-2-dehydro-3-deoxy-D-arabino-heptonate = 3-dehydroquinate + phosphate [RHEA:21968]
Step 3 of 7: 3-dehydroquinate dehydratase (EC 4.2.1.10). Genes: aroQ (EMQ25_06600, A0A433XFB7)
  3-dehydroquinate = 3-dehydroshikimate + H2O [RHEA:21096]
Step 4 of 7: shikimate dehydrogenase (NADP(+)) (EC 1.1.1.25). Genes: aroE (EMQ25_12570, A0A433X7X4)
  shikimate + NADP(+) = 3-dehydroshikimate + NADPH + H(+) [RHEA:17737]
Step 5 of 7: shikimate kinase (EC 2.7.1.71). Genes: aroK (EMQ25_15180, A0A433X620)
  shikimate + ATP = 3-phosphoshikimate + ADP + H(+) [RHEA:13121]
Step 6 of 7: 3-phosphoshikimate 1-carboxyvinyltransferase (EC 2.5.1.19). Genes: aroA (EMQ25_13405, A0A433X8C0)
  3-phosphoshikimate + phosphoenolpyruvate = 5-O-(1-carboxyvinyl)-3-phosphoshikimate + phosphate [RHEA:21256]
Step 7 of 7: chorismate synthase (EC 4.2.3.5). Genes: aroC (EMQ25_09605, A0A433XAT6)
  5-O-(1-carboxyvinyl)-3-phosphoshikimate = chorismate + phosphate [RHEA:21020]
